Signaling by NTRKs

Organism: Schizosaccharomyces pombe
Source: Reactome R-SPO-166520; GO: neurotrophin TRK receptor signaling pathway (GO:0048011)

Inferred computationally, by protein orthology, from the curated human pathway; names of forms and residue numbers follow that pathway's proteins.

Evidence (PubMed): 22367796, 11114882, 19927149, 12787574, 23254191, 16062169, 12671646, 10833508, 25619719, 24034695, 17686986, 11253356

Parent pathway: Signaling by Receptor Tyrosine Kinases
Child pathways:
- Signaling by NTRK1 (TRKA)

Genes (sub-pathways included) (17): map1, paa1, par1, par2, pmp1, ppa1, ppa2, psk1, rho1, rho2, rho3, rho4, rho5, sck1, sck2, spm1, sty1